# Viral life cycle - HIV-1 - Vibrio ziniensis
KEGG pathway vzi03250
Organism: Vibrio ziniensis (Prokaryotes > Bacteria > other Gammaproteobacteria > Vibrio)
The steps and any description are KEGG's general ones. This genome's genes are matched to them by orthology.
Only part of this genome's gene assignments is listed here.
Class: Genetic Information Processing > Information processing in viruses

[Genes]
- G5S32_11475: peptidyl-prolyl cis-trans isomerase [K03767; EC 5.2.1.8]
